Ligand: K4C9Y2
Organism: Solanum lycopersicum

Receptors in cell-cell communication lists:
1. K4BVM0: listed by PlantPhoneDB; from orthologs